# Pyrimidine metabolism - Magallana gigas (Pacific oyster)
KEGG pathway crg00240
Organism: Magallana gigas (Pacific oyster) (Eukaryotes > Animals > other Protostomes > Mollusks)
Projected from a reference pathway through KEGG orthologs, so not all of it need apply to this organism.
Class: Metabolism > Nucleotide metabolism

Pyrimidine degradation, uracil => beta-alanine, thymine => 3-aminoisobutanoate (module M00046, complete in this genome)
1) Uracil <=> 5,6-Dihydrouracil. 5,6-Dihydrouracil + NADP+ <=> Uracil + NADPH + H+ (R00978, EC 1.3.1.2). Catalysed by dihydropyrimidine dehydrogenase (NADP+): 105346767.
2) 5,6-Dihydrouracil <=> 3-Ureidopropionate. 5,6-Dihydrouracil + H2O <=> 3-Ureidopropionate (R02269, EC 3.5.2.2). Catalysed by dihydropyrimidinase: 105340590.
3) 3-Ureidopropionate => beta-Alanine. 3-Ureidopropionate + H2O <=> beta-Alanine + CO2 + Ammonia (R00905, EC 3.5.1.6). Catalysed by beta-ureidopropionase: 105332652.
4) New starting compound: Thymine <=> (R)-5,6-Dihydrothymine. (R)-5,6-Dihydrothymine + NADP+ <=> Thymine + NADPH + H+ (R01415, EC 1.3.1.2). Catalysed by dihydropyrimidine dehydrogenase (NADP+): 105346767.
5) (R)-5,6-Dihydrothymine <=> (R)-3-Ureidoisobutyrate. (R)-5,6-Dihydrothymine + H2O <=> (R)-3-Ureidoisobutyrate (R03055, EC 3.5.2.2). Catalysed by dihydropyrimidinase: 105340590.
6) (R)-3-Ureidoisobutyrate => (R)-3-Amino-2-methylpropanoate. (R)-3-Ureidoisobutyrate + H2O <=> (R)-3-Amino-2-methylpropanoate + CO2 + Ammonia (R04666, EC 3.5.1.6). Catalysed by beta-ureidopropionase: 105332652.

Pyrimidine deoxyribonucleotide biosynthesis, UDP => dTTP (module M00938, complete in this genome)
1) UDP => dUDP. dUDP + Thioredoxin disulfide + H2O <=> Thioredoxin + UDP (R02018, EC 1.17.4.1). Catalysed by ribonucleoside-diphosphate reductase subunit M1: 105348744; ribonucleoside-diphosphate reductase subunit M2: 105336299.
2) dUDP <=> dUTP. ATP + dUDP <=> ADP + dUTP (R02331, EC 2.7.4.6). Catalysed by nucleoside-diphosphate kinase: 105341901, 105343795, 105346431, 117686725; adenylate/nucleoside-diphosphate kinase: 105318231.
3) dUTP => dUMP. dUTP + H2O <=> dUMP + Diphosphate (R02100, EC 3.6.1.23). Catalysed by dUTP diphosphatase: 105343526, 105343546, 117683008.
4) dUMP => dTMP. dUMP + 5,10-Methylenetetrahydrofolate <=> Dihydrofolate + dTMP (R02101, EC 2.1.1.45). Catalysed by thymidylate synthase: 105330956.
5) dTMP => dTDP. ATP + dTMP <=> ADP + dTDP (R02094, EC 2.7.4.9). Catalysed by dTMP kinase: 105323720.
6) dTDP <=> dTTP. ATP + dTDP <=> ADP + dTTP (R02093, EC 2.7.4.6). Catalysed by nucleoside-diphosphate kinase: 105341901, 105343795, 105346431, 117686725; adenylate/nucleoside-diphosphate kinase: 105318231.

Pyrimidine ribonucleotide biosynthesis, UMP => UDP/UTP,CDP/CTP (module M00052, complete in this genome)
1) UMP <=> UDP. ATP + UMP <=> ADP + UDP (R00158, EC 2.7.4.14). Catalysed by UMP-CMP kinase: 105340736; UMP-CMP kinase 2, mitochondrial: 105336185.
2) UDP <=> UTP. ATP + UDP <=> ADP + UTP (R00156, EC 2.7.4.6). Catalysed by nucleoside-diphosphate kinase: 105341901, 105343795, 105346431, 117686725; adenylate/nucleoside-diphosphate kinase: 105318231.
3) UTP => CTP. ATP + UTP + Ammonia <=> ADP + Orthophosphate + CTP (R00571, EC 6.3.4.2). Catalysed by CTP synthase: 105335246. Alternatively: ATP + UTP + L-Glutamine + H2O <=> ADP + Orthophosphate + CTP + L-Glutamate (R00573, EC 6.3.4.2). Catalysed by CTP synthase: 105335246.
4) CTP <=> CDP. ATP + CDP <=> ADP + CTP (R00570, EC 2.7.4.6). Catalysed by nucleoside-diphosphate kinase: 105341901, 105343795, 105346431, 117686725; adenylate/nucleoside-diphosphate kinase: 105318231.

Deoxyribonucleotide biosynthesis, ADP/GDP/CDP/UDP => dATP/dGTP/dCTP/dUTP (module M00053, complete in this genome)
1) ADP => dADP. dADP + Thioredoxin disulfide + H2O <=> Thioredoxin + ADP (R02017, EC 1.17.4.1). Catalysed by ribonucleoside-diphosphate reductase subunit M1: 105348744; ribonucleoside-diphosphate reductase subunit M2: 105336299.
2) dADP => dATP. ATP + dADP <=> ADP + dATP (R01137, EC 2.7.4.6). Catalysed by nucleoside-diphosphate kinase: 105341901, 105343795, 105346431, 117686725; adenylate/nucleoside-diphosphate kinase: 105318231.
3) New starting compound: GDP => dGDP. dGDP + Thioredoxin disulfide + H2O <=> GDP + Thioredoxin (R02019, EC 1.17.4.1). Catalysed by ribonucleoside-diphosphate reductase subunit M1: 105348744; ribonucleoside-diphosphate reductase subunit M2: 105336299.
4) dGDP => dGTP. ATP + dGDP <=> ADP + dGTP (R01857, EC 2.7.4.6). Catalysed by nucleoside-diphosphate kinase: 105341901, 105343795, 105346431, 117686725; adenylate/nucleoside-diphosphate kinase: 105318231.
5) New starting compound: CDP => dCDP. dCDP + Thioredoxin disulfide + H2O <=> Thioredoxin + CDP (R02024, EC 1.17.4.1). Catalysed by ribonucleoside-diphosphate reductase subunit M1: 105348744; ribonucleoside-diphosphate reductase subunit M2: 105336299.
6) dCDP <=> dCTP. ATP + dCDP <=> ADP + dCTP (R02326, EC 2.7.4.6). Catalysed by nucleoside-diphosphate kinase: 105341901, 105343795, 105346431, 117686725; adenylate/nucleoside-diphosphate kinase: 105318231.
7) New starting compound: UDP => dUDP. Reaction R02018 (105348744, 105336299), as in step 1 of module M00938.
8) dUDP <=> dUTP. Reaction R02331 (105341901, 105343795, 105346431, 117686725, 105318231), as in step 2 of module M00938.

De novo pyrimidine biosynthesis, glutamine (+ PRPP) => UMP (module M00051, partly present)
1) L-Glutamine => Carbamoyl phosphate. 2 ATP + L-Glutamine + HCO3- + H2O <=> 2 ADP + Orthophosphate + L-Glutamate + Carbamoyl phosphate (R00575, EC 6.3.5.5). Catalysed by carbamoyl-phosphate synthase / aspartate carbamoyltransferase / dihydroorotase: 105319299.
2) Carbamoyl phosphate => N-Carbamoyl-L-aspartate. Carbamoyl phosphate + L-Aspartate <=> Orthophosphate + N-Carbamoyl-L-aspartate (R01397, EC 2.1.3.2). Catalysed by carbamoyl-phosphate synthase / aspartate carbamoyltransferase / dihydroorotase: 105319299.
3) N-Carbamoyl-L-aspartate <=> (S)-Dihydroorotate. (S)-Dihydroorotate + H2O <=> N-Carbamoyl-L-aspartate (R01993, EC 3.5.2.3). Catalysed by carbamoyl-phosphate synthase / aspartate carbamoyltransferase / dihydroorotase: 105319299.
4) (S)-Dihydroorotate <=> Orotate. (S)-Dihydroorotate + Quinone <=> Orotate + Hydroquinone (R01868, EC 1.3.5.2). Catalysed by dihydroorotate dehydrogenase: 105339124.
5) Orotate + 5-Phospho-alpha-D-ribose 1-diphosphate <=> Orotidine 5'-phosphate. Orotidine 5'-phosphate + Diphosphate <=> Orotate + 5-Phospho-alpha-D-ribose 1-diphosphate (R01870, EC 2.4.2.10). Catalysed by uridine monophosphate synthetase: 105317500.
6) Orotidine 5'-phosphate => UMP. Orotidine 5'-phosphate <=> UMP + CO2 (R00965, EC 4.1.1.23). Catalysed by uridine monophosphate synthetase: 105317500.

Further reactions
UMP => Uridine. UMP + H2O <=> Uridine + Orthophosphate (R00963, EC 3.1.3.5). Catalysed by 5'-nucleotidase: 105325061, 105337745, 105338653, 105345957; 5'-nucleotidase: 105324749, 105343050, 105348905, 117692106, 136269780.
Uridine => UMP. ATP + Uridine <=> ADP + UMP (R00964, EC 2.7.1.48). Catalysed by uridine kinase: 105332762, 105348498.
Uracil <=> Pseudouridine 5'-phosphate. Uracil + D-Ribose 5-phosphate <=> Pseudouridine 5'-phosphate + H2O (R01055, EC 4.2.1.70). Catalysed by pseudouridylate synthase / pseudouridine kinase: 105318930.
Uridine => UMP. UTP + Uridine <=> UDP + UMP (R00967). Catalysed by uridine kinase: 105332762, 105348498.
Uridine => UMP. GTP + Uridine <=> GDP + UMP (R00968, EC 2.7.1.48). Catalysed by uridine kinase: 105332762, 105348498.
Uridine => UMP. ITP + Uridine <=> IDP + UMP (R00970). Catalysed by uridine kinase: 105332762, 105348498.
Uridine <=> Uracil. Uridine + Orthophosphate <=> Uracil + alpha-D-Ribose 1-phosphate (R01876, EC 2.4.2.3). Catalysed by uridine phosphorylase: 105329021, 105330253.
Uridine => UMP. dGTP + Uridine <=> dGDP + UMP (R01880). Catalysed by uridine kinase: 105332762, 105348498.
Uridine => UMP. dTTP + Uridine <=> dTDP + UMP (R02097). Catalysed by uridine kinase: 105332762, 105348498.
Uridine => UMP. dCTP + Uridine <=> dCDP + UMP (R02327). Catalysed by uridine kinase: 105332762, 105348498.
Uridine => UMP. dUTP + Uridine <=> dUDP + UMP (R02332). Catalysed by uridine kinase: 105332762, 105348498.
UDP => UMP. UDP + H2O <=> UMP + Orthophosphate (R00155, EC 3.6.1.5, 3.6.1.6). Catalysed by apyrase: 105337763; ectonucleoside triphosphate diphosphohydrolase 5/6: 105341080; soluble calcium-activated nucleotidase 1: 105347053.
dUMP => dUDP. ATP + dUMP <=> ADP + dUDP (R02098, EC 2.7.4.9). Catalysed by dTMP kinase: 105323720.
dUMP => Deoxyuridine. dUMP + H2O <=> Deoxyuridine + Orthophosphate (R02102, EC 3.1.3.5, 3.1.3.89). Catalysed by 5'-nucleotidase: 105325061, 105337745, 105338653, 105345957; 5'-deoxynucleotidase: 105330524; 5'-nucleotidase: 105324749, 105343050, 105348905, 117692106, 136269780.
Deoxyuridine => dUMP. ATP + Deoxyuridine <=> ADP + dUMP (R02099, EC 2.7.1.21). Catalysed by thymidine kinase: 105337036, 105337973, 105340134, 105340334.
Deoxyuridine <=> Uracil. Deoxyuridine + Orthophosphate <=> Uracil + 2-Deoxy-D-ribose 1-phosphate (R02484, EC 2.4.2.3, 2.4.2.4). Catalysed by uridine phosphorylase: 105329021, 105330253; thymidine phosphorylase: 105321928, 105327548.
dTMP => Thymidine. dTMP + H2O <=> Thymidine + Orthophosphate (R01569, EC 3.1.3.5, 3.1.3.89). Catalysed by 5'-nucleotidase: 105325061, 105337745, 105338653, 105345957; 5'-deoxynucleotidase: 105330524; 5'-nucleotidase: 105324749, 105343050, 105348905, 117692106, 136269780.
Thymidine => dTMP. ATP + Thymidine <=> ADP + dTMP (R01567, EC 2.7.1.21). Catalysed by thymidine kinase: 105337036, 105337973, 105340134, 105340334.
Thymidine <=> Thymine + 2-Deoxy-D-ribose 1-phosphate. Thymidine + Orthophosphate <=> Thymine + 2-Deoxy-D-ribose 1-phosphate (R01570, EC 2.4.2.4). Catalysed by thymidine phosphorylase: 105321928, 105327548.
dTDP => dTMP. dTDP + H2O <=> dTMP + Orthophosphate (R02092, EC 3.6.1.5). Catalysed by apyrase: 105337763.
dTTP => dTDP. dTTP + H2O <=> dTDP + Orthophosphate (R02095, EC 3.6.1.5). Catalysed by apyrase: 105337763.
UTP => UDP. UTP + H2O <=> UDP + Orthophosphate (R00159, EC 3.6.1.5). Catalysed by apyrase: 105337763.
Cytidine => CMP. ATP + Cytidine <=> ADP + CMP (R00513, EC 2.7.1.48). Catalysed by uridine kinase: 105332762, 105348498.
CMP => Cytidine. CMP + H2O <=> Cytidine + Orthophosphate (R00511, EC 3.1.3.5, 3.1.3.91). Catalysed by 5'-nucleotidase: 105325061, 105337745, 105338653, 105345957; 5'-nucleotidase: 105324749, 105343050, 105348905, 117692106, 136269780; 7-methylguanosine nucleotidase: 105330038.
Cytidine => CMP. UTP + Cytidine <=> UDP + CMP (R00516). Catalysed by uridine kinase: 105332762, 105348498.
CMP <=> CDP. ATP + CMP <=> ADP + CDP (R00512, EC 2.7.4.14). Catalysed by UMP-CMP kinase: 105340736; UMP-CMP kinase 2, mitochondrial: 105336185.
CDP => CMP. CDP + H2O <=> CMP + Orthophosphate (R00514, EC 3.6.1.5). Catalysed by apyrase: 105337763.
dCTP => dCMP. dCTP + H2O <=> dCMP + Diphosphate (R01668, EC 3.6.1.12). Catalysed by dCTP diphosphatase: 105341436.
dCMP => dUMP. dCMP + H2O <=> dUMP + Ammonia (R01663, EC 3.5.4.12). Catalysed by dCMP deaminase: 105331329.
dCMP => Deoxycytidine. dCMP + H2O <=> Deoxycytidine + Orthophosphate (R01664, EC 3.1.3.5, 3.1.3.89). Catalysed by 5'-nucleotidase: 105325061, 105337745, 105338653, 105345957; 5'-deoxynucleotidase: 105330524; 5'-nucleotidase: 105324749, 105343050, 105348905, 117692106, 136269780.
dCMP <=> dCDP. ATP + dCMP <=> ADP + dCDP (R01665, EC 2.7.4.14). Catalysed by UMP-CMP kinase: 105340736; UMP-CMP kinase 2, mitochondrial: 105336185.
2'-Deoxy-5-hydroxymethylcytidine-5'-diphosphate => 2'-Deoxy-5-hydroxymethylcytidine-5'-triphosphate. 2'-Deoxy-5-hydroxymethylcytidine-5'-diphosphate + ATP <=> 2'-Deoxy-5-hydroxymethylcytidine-5'-triphosphate + ADP (R00139, EC 2.7.4.6). Catalysed by nucleoside-diphosphate kinase: 105341901, 105343795, 105346431, 117686725.
Deoxycytidine => Deoxyuridine. Deoxycytidine + H2O <=> Deoxyuridine + Ammonia (R02485, EC 3.5.4.5). Catalysed by cytidine deaminase: 105334462, 105335466.
Cytidine => CMP. GTP + Cytidine <=> GDP + CMP (R00517, EC 2.7.1.48). Catalysed by uridine kinase: 105332762, 105348498.
Cytidine => CMP. dATP + Cytidine <=> dADP + CMP (R01548). Catalysed by uridine kinase: 105332762, 105348498.
Cytidine => Uridine. Cytidine + H2O <=> Uridine + Ammonia (R01878, EC 3.5.4.5). Catalysed by cytidine deaminase: 105334462, 105335466.
Cytidine => CMP. dGTP + Cytidine <=> dGDP + CMP (R02091). Catalysed by uridine kinase: 105332762, 105348498.
Cytidine => CMP. dCTP + Cytidine <=> dCDP + CMP (R02371). Catalysed by uridine kinase: 105332762, 105348498.
Cytidine => CMP. dUTP + Cytidine <=> dUDP + CMP (R02372). Catalysed by uridine kinase: 105332762, 105348498.
CTP => CDP. CTP + H2O <=> CDP + Orthophosphate (R00569, EC 3.6.1.5). Catalysed by apyrase: 105337763.
P1,P4-Bis(5'-uridyl) tetraphosphate => UTP. P1,P4-Bis(5'-uridyl) tetraphosphate + H2O <=> UTP + UMP (R00969, EC 3.6.1.17). Catalysed by bis(5'-nucleosidyl)-tetraphosphatase: 105345601.
Pseudouridine => Pseudouridine 5'-phosphate. ATP + Pseudouridine <=> ADP + Pseudouridine 5'-phosphate (R03315, EC 2.7.1.83). Catalysed by pseudouridylate synthase / pseudouridine kinase: 105318930.

Modules complete in this genome
Pyrimidine degradation, uracil => beta-alanine, thymine => 3-aminoisobutanoate (M00046)
Pyrimidine ribonucleotide biosynthesis, UMP => UDP/UTP,CDP/CTP (M00052)
Deoxyribonucleotide biosynthesis, ADP/GDP/CDP/UDP => dATP/dGTP/dCTP/dUTP (M00053)
Pyrimidine deoxyribonucleotide biosynthesis, UDP => dTTP (M00938)
